Pantothenate and CoA biosynthesis - Aquihabitans sp. G128
KEGG pathway aqz00770
Organism: Aquihabitans sp. G128 (Prokaryotes > Bacteria > Actinomycetota > Aquihabitans)
Genes are placed on KEGG's reference pathway by orthology. The organism may not use every step.
Class: Metabolism > Metabolism of cofactors and vitamins

[Pantothenate biosynthesis, valine/L-aspartate => pantothenate (module M00119, complete in this genome)]
(1) L-Valine <=> 3-Methyl-2-oxobutanoic acid. L-Valine + 2-Oxoglutarate <=> 3-Methyl-2-oxobutanoic acid + L-Glutamate (R01214, EC 2.6.1.42). Catalysed by branched-chain amino acid aminotransferase: KSP35_00800, KSP35_09970.
(2) 3-Methyl-2-oxobutanoic acid => 2-Dehydropantoate. 5,10-Methylenetetrahydrofolate + 3-Methyl-2-oxobutanoic acid + H2O <=> Tetrahydrofolate + 2-Dehydropantoate (R01226, EC 2.1.2.11). Catalysed by 3-methyl-2-oxobutanoate hydroxymethyltransferase: panB (KSP35_15900).
(3) 2-Dehydropantoate <=> (R)-Pantoate. (R)-Pantoate + NADP+ <=> 2-Dehydropantoate + NADPH + H+ (R02472, EC 1.1.1.169). Catalysed by 2-dehydropantoate 2-reductase: KSP35_23120.
(4) New starting compound: L-Aspartate => beta-Alanine. L-Aspartate <=> beta-Alanine + CO2 (R00489, EC 4.1.1.11). Catalysed by aspartate 1-decarboxylase: KSP35_12710.
(5) (R)-Pantoate + beta-Alanine => Pantothenate. ATP + (R)-Pantoate + beta-Alanine <=> AMP + Diphosphate + Pantothenate (R02473, EC 6.3.2.1). Catalysed by pantoate--beta-alanine ligase: panC (KSP35_12715).

[Coenzyme A biosynthesis, pantothenate => CoA (module M00120, complete in this genome)]
(1) Pantothenate => D-4'-Phosphopantothenate. ATP + Pantothenate <=> ADP + D-4'-Phosphopantothenate (R03018, EC 2.7.1.33). Catalysed by type I pantothenate kinase: coaA (KSP35_23415); type III pantothenate kinase: KSP35_12685.
(2) D-4'-Phosphopantothenate => (R)-4'-Phosphopantothenoyl-L-cysteine. CTP + D-4'-Phosphopantothenate + L-Cysteine <=> CMP + Diphosphate + (R)-4'-Phosphopantothenoyl-L-cysteine (R04231, EC 6.3.2.5). Catalysed by phosphopantothenoylcysteine decarboxylase / phosphopantothenate---cysteine ligase: coaBC (KSP35_03395).
(3) (R)-4'-Phosphopantothenoyl-L-cysteine => Pantetheine 4'-phosphate. (R)-4'-Phosphopantothenoyl-L-cysteine <=> Pantetheine 4'-phosphate + CO2 (R03269, EC 4.1.1.36). Catalysed by phosphopantothenoylcysteine decarboxylase / phosphopantothenate---cysteine ligase: coaBC.
(4) Pantetheine 4'-phosphate <=> Dephospho-CoA. ATP + Pantetheine 4'-phosphate <=> Diphosphate + Dephospho-CoA (R03035, EC 2.7.7.3). Catalysed by pantetheine-phosphate adenylyltransferase: coaD (KSP35_07605).
(5) Dephospho-CoA => CoA. ATP + Dephospho-CoA <=> ADP + CoA (R00130, EC 2.7.1.24). Catalysed by dephospho-CoA kinase: coaE (KSP35_02270).

[Further reactions]
* 3-Aminopropanal => beta-Alanine. 3-Aminopropanal + NAD+ + H2O <=> beta-Alanine + NADH + H+ (R00904, EC 1.2.1.3). Catalysed by aldehyde dehydrogenase (NAD+): KSP35_03555, KSP35_04395, KSP35_16605, KSP35_18955.
* CoA + Apo-[acyl-carrier protein] => Acyl-carrier protein + Adenosine 3',5'-bisphosphate. CoA + Apo-[acyl-carrier protein] <=> Adenosine 3',5'-bisphosphate + Acyl-carrier protein (R01625, EC 2.7.8.7). Catalysed by holo-[acyl-carrier protein] synthase: KSP35_18735.
* Pyruvate => (S)-2-Acetolactate. (S)-2-Acetolactate + CO2 <=> 2 Pyruvate (R00226, EC 2.2.1.6). Catalysed by acetolactate synthase I/II/III large subunit: KSP35_10085, KSP35_14440; acetolactate synthase I/III small subunit: ilvN (KSP35_10080).
* (S)-2-Acetolactate => (R)-2,3-Dihydroxy-3-methylbutanoate. (R)-2,3-Dihydroxy-3-methylbutanoate + NADP+ <=> (S)-2-Acetolactate + NADPH + H+ (R04439, EC 1.1.1.86). Catalysed by ketol-acid reductoisomerase: ilvC (KSP35_10075).
* (R)-2,3-Dihydroxy-3-methylbutanoate => 3-Methyl-2-oxobutanoic acid. (R)-2,3-Dihydroxy-3-methylbutanoate <=> 3-Methyl-2-oxobutanoic acid + H2O (R04441, EC 4.2.1.9). Catalysed by dihydroxy-acid dehydratase: ilvD (KSP35_11800), ilvD (KSP35_13490).
* 5,6-Dihydrouracil => 3-Ureidopropionate. 5,6-Dihydrouracil + H2O <=> 3-Ureidopropionate (R02269, EC 3.5.2.2). Catalysed by dihydropyrimidinase: hydA (KSP35_23350).
* 3-Ureidopropionate => beta-Alanine. 3-Ureidopropionate + H2O <=> beta-Alanine + CO2 + Ammonia (R00905, EC 3.5.1.6). Catalysed by beta-ureidopropionase: KSP35_23345.
* Pantetheine => Pantetheine 4'-phosphate. ATP + Pantetheine <=> ADP + Pantetheine 4'-phosphate (R02971, EC 2.7.1.33). Catalysed by type I pantothenate kinase: coaA; type III pantothenate kinase: KSP35_12685.
* N-((R)-Pantothenoyl)-L-cysteine => (R)-4'-Phosphopantothenoyl-L-cysteine. ATP + N-((R)-Pantothenoyl)-L-cysteine <=> ADP + (R)-4'-Phosphopantothenoyl-L-cysteine (R04391, EC 2.7.1.33). Catalysed by type I pantothenate kinase: coaA; type III pantothenate kinase: KSP35_12685.

[Modules complete in this genome]
* Valine/isoleucine biosynthesis, pyruvate => valine / 2-oxobutanoate => isoleucine (M00019)
* Pantothenate biosynthesis, valine/L-aspartate => pantothenate (M00119)
* Coenzyme A biosynthesis, pantothenate => CoA (M00120)
